UMP biosynthesis via de novo pathway in Metabacillus indicus

Class: Pyrimidine metabolism. Proteins placed by automatic annotation (unreviewed entries).

Sub-pathway: (S)-dihydroorotate from bicarbonate
Step 1 of 3: carbamoyl-phosphate synthase (glutamine-hydrolyzing) (EC 6.3.5.5); glutaminase (EC 3.5.1.2). Genes: carA (GS18_0200140, A0A084H1I1), carA (GS18_0204430, A0A084H3L6)
  hydrogencarbonate + L-glutamine + 2 ATP + H2O = carbamoyl phosphate + L-glutamate + 2 ADP + phosphate + 2 H(+) [RHEA:18633]
  L-glutamine + H2O = L-glutamate + NH4(+) [RHEA:15889]
Step 1 of 3: carbamoyl-phosphate synthase (glutamine-hydrolyzing) (EC 6.3.5.5); carbamoyl-phosphate synthase (ammonia) (EC 6.3.4.16). Genes: carB (GS18_0200145, A0A084H1I2), carB (GS18_0204435, A0A084H3L7)
  hydrogencarbonate + L-glutamine + 2 ATP + H2O = carbamoyl phosphate + L-glutamate + 2 ADP + phosphate + 2 H(+) [RHEA:18633]
  hydrogencarbonate + NH4(+) + 2 ATP = carbamoyl phosphate + 2 ADP + phosphate + 2 H(+) [RHEA:18029]
Step 3 of 3: dihydroorotase (EC 3.5.2.3). Genes: pyrC (GS18_0204425, A0A084H3L5)
  (S)-dihydroorotate + H2O = N-carbamoyl-L-aspartate + H(+) [RHEA:24296]

Sub-pathway: orotate from (S)-dihydroorotate (NAD(+) route)
Step 1 of 1: dihydroorotate dehydrogenase (NAD(+)) (EC 1.3.1.14). Genes: pyrD (GS18_0204445, A0A084H3L9)
  (S)-dihydroorotate + NAD(+) = orotate + NADH + H(+) [RHEA:13513]
  (S)-dihydroorotate + A = orotate + AH2 [RHEA:18073]

Sub-pathway: UMP from orotate
Step 1 of 2: orotate phosphoribosyltransferase (EC 2.4.2.10). Genes: pyrE (GS18_0204455, A0A084H3M1)
  orotidine 5'-phosphate + diphosphate = orotate + 5-phospho-alpha-D-ribose 1-diphosphate [RHEA:10380]
Step 2 of 2: orotidine-5'-phosphate decarboxylase (EC 4.1.1.23). Genes: pyrF (GS18_0204450, A0A084H3M0)
  orotidine 5'-phosphate + H(+) = UMP + CO2 [RHEA:11596]

Not placed at a step:
Other members. Genes: pyrK (GS18_0204440, A0A084H3L8)
